# RNA processing > pre-mRNA splicing > U12-type-intron-specific minor spliceosome > U11/U12 small nuclear ribonucleoprotein particle (snRNP) > RNA chaperone (U11/U12-31K)

Organism: Eragrostis curvula
Source: MapMan bin assignment (PLAZA 5.0)

Genes assigned to this bin (2):
- EJB05_43812
- EJB05_43839

Identifier: 16.2.4.2.3
Parent bin: RNA processing > pre-mRNA splicing > U12-type-intron-specific minor spliceosome > U11/U12 small nuclear ribonucleoprotein particle (snRNP)
